Clusters of the STRING functional association network
Organism: Nicotiana tabacum
Each line gives the genes, then the name.

LOC107761200, LOC107785757, LOC107801068, LOC107805808, LOC107812034, LOC107824308 -> Mixed, incl. Translocase of chloroplast 159/132, membrane anchor domain, and Regulation of floral organ abscission
LOC107765060, LOC107802488, LOC107810632, LOC107824805, LOC107826704, LOC107829873 -> Mixed, incl. Phytoene dehydrogenase activity, and Linoleate 9S-lipoxygenase activity
LOC107764143, LOC107769830, LOC107793828, LOC107794332, LOC107811299 -> Pwp2p-containing subcomplex of 90S preribosome, and t-UTP complex
LOC107773144, LOC107776957, LOC107802364, LOC107804642, LOC107808867, LOC107813104, LOC107824646 -> Mixed, incl. Negative regulation of gibberellic acid mediated signaling pathway, and Dehydration-responsive element-binding protein 1A-I
LOC107771369, LOC107794226, LOC107802017, LOC107812998, LOC107827019 -> Expansin, and Serine/threonine-protein kinase BSK
LOC107758996, LOC107759150, LOC107760722, LOC107761166, LOC107762678, LOC107763046, LOC107770401, LOC107770564, LOC107775975, LOC107780141, LOC107784449, LOC107788200, LOC107788779, LOC107790013, LOC107790437, LOC107791506, LOC107795300, LOC107795292, LOC107798715, LOC107800993, LOC107808365, LOC107809150, LOC107811322, LOC107813730, LOC107816659, LOC107824583, LOC107824538, LOC107827396, LOC107829019, LOC107829749, LOC107831476 -> Mixed, incl. Dehydration-responsive element-binding protein 1A-I, and GCK domain
LOC107758996, LOC107759150, LOC107760722, LOC107761166, LOC107762678, LOC107763046, LOC107770401, LOC107770564, LOC107775975, LOC107780141, LOC107784449, LOC107788200, LOC107790013, LOC107791506, LOC107795300, LOC107795292, LOC107798715, LOC107800993, LOC107808365, LOC107809150, LOC107816659, LOC107824583, LOC107824538, LOC107827396, LOC107829019, LOC107829749 -> Mixed, incl. GCK domain, and Dehydration-responsive element-binding protein 1A-I
LOC107759150, LOC107760722, LOC107761166, LOC107762678, LOC107763046, LOC107770401, LOC107775975, LOC107780141, LOC107784449, LOC107790013, LOC107795292, LOC107798715, LOC107808365, LOC107809150, LOC107816659, LOC107824583, LOC107824538, LOC107827396, LOC107829019, LOC107829749 -> Mixed, incl. Dehydration-responsive element-binding protein 1A-I, and GCK domain
LOC107760722, LOC107761166, LOC107762678, LOC107770401, LOC107780141, LOC107795292, LOC107809150, LOC107816659, LOC107824538, LOC107827396, LOC107829019, LOC107829749 -> Mixed, incl. AP2 domain, and Dehydration-responsive element-binding protein 1A-I
LOC107760722, LOC107762678, LOC107780141, LOC107795292, LOC107809150, LOC107824538 -> AP2 domain, and DNA-binding domain in plant proteins such as APETALA2 and EREBPs
LOC107761166, LOC107770401, LOC107827396, LOC107829019, LOC107829749 -> Dehydration-responsive element-binding protein 1A-I, and AP2/ERF domain
LOC107759150, LOC107784449, LOC107790013, LOC107798715, LOC107808365 -> Mixed, incl. GCK domain, and Dehydration-responsive element-binding protein 1A-I
LOC107788779, LOC107790437, LOC107811322, LOC107813730, LOC107831476 -> Sulfotransferase, and Peptide receptor activity
LOC107792882, LOC107810623, LOC107810861, LOC107811534, LOC107826191 -> Alfin , and Homeobox-leucine zipper protein, class I, plant
LOC107761618, LOC107768935, LOC107769267, LOC107772475, LOC107776367, LOC107779962, LOC107781040, LOC107784975, LOC107816336, LOC107816646, LOC107819174, LOC107823423, LOC107823845, LOC107832217 -> Mixed, incl. Mitochondrial import inner membrane translocase subunit TIM22, and Domain of unknown function DUF1990
LOC107761618, LOC107768935, LOC107769267, LOC107776367, LOC107781040, LOC107784975, LOC107819174, LOC107832217 -> Mixed, incl. RNA import into mitochondrion, and Domain of unknown function DUF1990
LOC107772475, LOC107779962, LOC107816336, LOC107816646, LOC107823423, LOC107823845 -> Circadian regulation of translation, and Protein of unknown function PDDEXK-like
LOC107763246, LOC107768904, LOC107770915, LOC107784167, LOC107786361, LOC107802070 -> Mixed, incl. MIP18 family, and Long-day photoperiodism, flowering
LOC107768990, LOC107772358, LOC107787554, LOC107787777, LOC107788390, LOC107792344, LOC107794493, LOC107795477, LOC107805739, LOC107807290, LOC107809299, LOC107818665 -> Mixed, incl. Negative regulation of seed germination, and Protein WUSCHEL-like
LOC107772358, LOC107792344, LOC107794493, LOC107805739, LOC107807290 -> Negative regulation of seed germination, and Wax metabolic process
LOC107768990, LOC107787777, LOC107788390, LOC107809299, LOC107818665 -> Protein WUSCHEL-like, and Receptor serine/threonine kinase binding
LOC107776371, LOC107779177, LOC107782057, LOC107783659, LOC107787741, LOC107788842, LOC107791487, LOC107810614, LOC107827900, LOC107830027 -> Mixed, incl. Sas10/Utp3/C1D, and Noc4p-Nop14p complex
LOC107765267, LOC107769623, LOC107778582, LOC107781981, LOC107789492, LOC107795113, LOC107797787, LOC107802381, LOC107819107, LOC107821475, LOC107822494, LOC107823295, LOC107825734, LOC107828984, LOC107829047, LOC107830965, LOC107832134 -> Mixed, incl. YbeD-like domain superfamily, and Protein of unknown function DUF2358
LOC107765267, LOC107769623, LOC107781981, LOC107789492, LOC107795113, LOC107821475, LOC107822494, LOC107823295, LOC107825734, LOC107828984, LOC107830965, LOC107832134 -> Mixed, incl. YbeD-like domain superfamily, and Protein of unknown function DUF2358
LOC107765267, LOC107781981, LOC107789492, LOC107823295, LOC107830965, LOC107832134 -> YbeD-like domain superfamily, and Protein of unknown function DUF2358
LOC107778582, LOC107797787, LOC107802381, LOC107819107, LOC107829047 -> Uncharacterised conserved protein UCP031279, and Conserved hypothetical protein CHP01589, plant
LOC107776371, LOC107779177, LOC107788842, LOC107791487, LOC107810614 -> Sas10/Utp3/C1D, and Krr1, KH1 domain
LOC107761907, LOC107762610, LOC107765350, LOC107772027, LOC107778156, LOC107778154, LOC107780905, LOC107781998, LOC107782536, LOC107787302, LOC107789568, LOC107790562, LOC107792468, LOC107792750, LOC107795200, LOC107799793, LOC107800264, LOC107801001, LOC107801691, LOC107801638, LOC107802518, LOC107803226, LOC107805281, LOC107807916, LOC107809973, LOC107810901, LOC107812092, LOC107814422, LOC107815425, LOC107816058, LOC107816102, LOC107817610, LOC107818849, LOC107820490, LOC107824587, LOC107827226, LOC107829848, WRKY12, WRKY4, WRKY3, LOC107792337, wizz -> WRKY domain
LOC107761907, LOC107762610, LOC107772027, LOC107778156, LOC107778154, LOC107782536, LOC107789568, LOC107790562, LOC107792468, LOC107792750, LOC107799793, LOC107800264, LOC107801001, LOC107801691, LOC107801638, LOC107802518, LOC107803226, LOC107807916, LOC107810901, LOC107812092, LOC107815425, LOC107816058, LOC107816102, LOC107817610, LOC107818849, LOC107820490, LOC107824587, LOC107827226, WRKY12, WRKY4, WRKY3, LOC107792337 -> WRKY domain
LOC107761907, LOC107762610, LOC107772027, LOC107778156, LOC107778154, LOC107782536, LOC107789568, LOC107792468, LOC107792750, LOC107799793, LOC107800264, LOC107801001, LOC107801691, LOC107802518, LOC107803226, LOC107807916, LOC107810901, LOC107815425, LOC107816058, LOC107816102, LOC107817610, LOC107818849, LOC107820490, LOC107824587, WRKY12, WRKY4, WRKY3 -> WRKY domain
LOC107761907, LOC107772027, LOC107778156, LOC107778154, LOC107782536, LOC107789568, LOC107792468, LOC107792750, LOC107799793, LOC107800264, LOC107801001, LOC107801691, LOC107803226, LOC107807916, LOC107815425, LOC107816102, LOC107817610, LOC107820490, LOC107824587, WRKY12, WRKY4, WRKY3 -> WRKY domain
LOC107761907, LOC107772027, LOC107778154, LOC107782536, LOC107789568, LOC107792468, LOC107792750, LOC107800264, LOC107801001, LOC107801691, LOC107803226, LOC107807916, LOC107815425, LOC107820490, LOC107824587, WRKY4, WRKY3 -> WRKY transcription factor, plant
LOC107772027, LOC107778154, LOC107782536, LOC107789568, LOC107792750, LOC107800264, LOC107801001, LOC107803226, LOC107824587, WRKY4, WRKY3 -> Mixed, incl. Response to chitin, and Defense response to nematode
LOC107772027, LOC107782536, LOC107789568, LOC107792750, LOC107824587, WRKY3 -> Mixed, incl. Defense response to nematode, and Response to chitin
LOC107778154, LOC107800264, LOC107801001, LOC107803226, WRKY4 -> Response to chitin, and DNA binding domain
LOC107778156, LOC107799793, LOC107816102, LOC107817610, WRKY12 -> Response to ozone, and DNA binding domain
LOC107790562, LOC107801638, LOC107812092, LOC107827226, LOC107792337 -> THH1/TOM1/TOM3 domain, and DNA binding domain
LOC107781998, LOC107787302, LOC107795200, LOC107805281, LOC107809973, LOC107829848 -> Mixed, incl. Conserved hypothetical protein CHP01589, plant, and Protein of unknown function, DUF573
LOC107762836, LOC107762948, LOC107762960, LOC107767801, LOC107771797, LOC107774869, LOC107775507, LOC107777032, LOC107782840, LOC107783096, LOC107782938, LOC107783098, LOC107783484, LOC107785222, LOC107786394, LOC107786740, LOC107793701, LOC107797044, LOC107797555, LOC107799996, LOC107800773, LOC107804761, LOC107804813, LOC107804837, LOC107805398, LOC107806259, LOC107807308, LOC107807841, LOC107808626, LOC107810037, LOC107810589, LOC107810648, LOC107811374, LOC107812348, LOC107815223, LOC107815994, LOC107820331, LOC107824063, LOC107824266, LOC107826121, LOC107828061 -> Mixed, incl. BSD domain, and DNA binding domain
LOC107762948, LOC107767801, LOC107771797, LOC107774869, LOC107775507, LOC107782840, LOC107783096, LOC107783098, LOC107783484, LOC107786394, LOC107786740, LOC107793701, LOC107797044, LOC107800773, LOC107804761, LOC107804813, LOC107804837, LOC107807308, LOC107812348, LOC107815223, LOC107815994, LOC107824266 -> BSD domain, and DNA binding domain
